ITGA2
Organism: Bos taurus
Protein name: Integrin alpha-2 (Fragment)

Ligands in cell-cell communication lists:
- CDH1 (Cadherin-1): listed by ConnectomeDB2025; inferred from the human pair; PMID 12392763
- CHAD (Chondroadherin): listed by ConnectomeDB2025; inferred from the human pair; PMID 9281592
- COL11A1 (Collagen alpha-1(XI) chain (Fragment)): listed by ConnectomeDB2025; inferred from the human pair; PMID 36233024
- COL11A2 (Collagen alpha-2(XI) chain): listed by ConnectomeDB2025; inferred from the human pair; PMID 36233024
- COL1A1 (Collagen alpha-1(I) chain): listed by ConnectomeDB2025; inferred from the human pair; PMID 16043429, 33026975, 7688313
- COL1A2 (Collagen alpha-2(I) chain): listed by ConnectomeDB2025; inferred from the human pair; PMID 16043429, 33026975
- COL2A1 (Collagen alpha-1(II) chain): listed by ConnectomeDB2025; inferred from the human pair; PMID 10713152, 16043429, 7520045, 7688313
- COL3A1 (Collagen alpha-1(III) chain): listed by ConnectomeDB2025; inferred from the human pair; PMID 14970208, 16043429, 33026975
- COL4A1 (Collagen alpha-1(IV) chain): listed by ConnectomeDB2025; inferred from the human pair; PMID 10381815, 33026975
- COL4A2 (Collagen alpha-2(IV) chain (Fragment)): listed by ConnectomeDB2025; inferred from the human pair; PMID 10381815, 12123670
- COL4A3 (Collagen alpha-3(IV) chain (Fragment)): listed by ConnectomeDB2025; inferred from the human pair; PMID 10381815, 12123670
- COL4A4 (Collagen alpha-4(IV) chain (Fragment)): listed by ConnectomeDB2025; inferred from the human pair; PMID 10381815, 12123670
- COL4A5: listed by ConnectomeDB2025; inferred from the human pair; PMID 10381815
- COL4A6: listed by ConnectomeDB2025; inferred from the human pair; PMID 10381815, 12123670
- COL5A1: listed by ConnectomeDB2025; inferred from the human pair; PMID 14970208
- COL8A1: listed by ConnectomeDB2025; inferred from the human pair; PMID 10666376
- FN1 (Fibronectin): listed by ConnectomeDB2025; inferred from the human pair; PMID 7688313
- HSPG2: listed by ConnectomeDB2025; inferred from the human pair; PMID 15240572, 24509440
- LAMA1: listed by ConnectomeDB2025; inferred from the human pair; PMID 9688542
- LAMA2: listed by ConnectomeDB2025; inferred from the human pair; PMID 9361014
- MMP1 (Interstitial collagenase): listed by ConnectomeDB2025; inferred from the human pair; PMID 11359774
- TNC: listed by ConnectomeDB2025; inferred from the human pair; PMID 9219848